A KEGG organism pathway
Organism: Phytohabitans flavus (Prokaryotes > Bacteria > Actinomycetota > Phytohabitans)
Genes are placed on KEGG's reference pathway by orthology. The organism may not use every step.

## Interactions and regulation (reference wiring, genes placed by orthology)
- Pflav_058850 [MMAB] activates Cob(II)alamin by binding.
- Cobamide coenzyme activates Pflav_028750 [MUT]/Pflav_028770 [MUT].
- Cobamide coenzyme binds argK/Pflav_041550 [MMAA].
- argK/Pflav_041550 [MMAA] binds Pflav_028750 [MUT]/Pflav_028770 [MUT].

## Genes
- Pflav_058850: cob(I)yrinic acid a,c-diamide adenosyltransferase [K00798; EC 2.5.1.17]
- argK (Pflav_028740): ATPase/protein kinase [K07588; EC 3.6.5.-]
- Pflav_041550: hypothetical protein [K07588; EC 3.6.5.-]
- Pflav_028750: hypothetical protein [K01847; EC 5.4.99.2]
- Pflav_028770: hypothetical protein [K01847; EC 5.4.99.2]
- Pflav_019300: hypothetical protein [K00548; EC 2.1.1.13]
- Pflav_019310: hypothetical protein [K00548; EC 2.1.1.13]

Name of this pathway: Cobalamin transport and metabolism - Phytohabitans flavus
KEGG pathway pfla04980
Class: Organismal Systems > Digestive system
